One subsystem of EMBL GEMs Alysiella crassa DSM 2578, a genome-scale metabolic model of Alysiella crassa DSM 2578: 4 reactions and 3 genes.
The model file names no subsystems; reactions are grouped by the subsystem or pathway that their identifiers have in BiGG, VMH, KEGG or MetaCyc, so a group may be only a fragment of its pathway.

reaction | equation | compartment | EC | gene rule | PMID
Acyl Carrier Protein Synthase | CoA + H2O -> 2 H+ + Pantetheine 4'-phosphate + Adenosine 3',5'-bisphosphate | cytosol | 3.6.1.- | WP_051968563.1 | -
Hydroxymethylpyrimidine kinase (CTP) | 4-Amino-5-hydroxymethyl-2-methylpyrimidine + CTP -> 4-Amino-2-methyl-5-phosphomethylpyrimidine + CDP + H+ | cytosol | - | - | -
2C-methyl-D-erythritol 2,4 cyclodiphosphate dehydratase | 2-C-methyl-D-erythritol 2,4-cyclodiphosphate + H+ + Ferredoxin (reduced form 4:2) -> 1-hydroxy-2-methyl-2-(E)-butenyl 4-diphosphate + H2O + Ferredoxin (oxidized form 4:2) | cytosol | - | WP_034290948.1 | -
Phosphopantothenate-cysteine ligase | D-4'-Phosphopantothenate + CTP + L-Cysteine -> N-((R)-4-Phosphopantothenoyl)-L-cysteine + CDP + H+ + Phosphate | cytosol | 6.3.2.5 | WP_051968499.1 | -

Subsystem: Vitamins and Cofactor Biosynthesis